Sulfur metabolism in unclassified Oscillibacter (metagenomic species pangenome msp_1085)
Subsystem of Gut microbiome atlas model msp_1085, a genome-scale metabolic model of unclassified Oscillibacter (metagenomic species pangenome msp_1085). It holds 3 reactions.
The model file names no subsystems; reactions are grouped by the subsystem or pathway that their identifiers have in BiGG, VMH, KEGG or MetaCyc, so a group may be only a fragment of its pathway.

1. 3'-Phospho-5'-adenylyl sulfate 3'(2')-phosphohydrolase, EC 3.1.3.7
   H2O + 3-phosphoadenylylsulfate => Phosphate + H+ + APS  (cytosol)

2. Sulfur:oxygen oxidoreductase, EC 1.13.11.18
   H2O + O2 + S => H+ + Sulfite  (cytosol)

3. Sulfite:oxygen oxidoreductase, EC 1.8.3.1
   H2O + O2 + Sulfite => H2O2 + Sulfate + H+  (cytosol)